Tetrahydrofolate interconversion in Aliiglaciecola lipolytica E3

Class: One-carbon metabolism. Proteins placed by automatic annotation (unreviewed entries).

Member: glycine hydroxymethyltransferase (EC 2.1.2.1). Genes: glyA2 (GLIP_0625, K6XNL7), glyA (GLIP_3297, K6XW90)
  (6R)-5,10-methylene-5,6,7,8-tetrahydrofolate + glycine + H2O = (6S)-5,6,7,8-tetrahydrofolate + L-serine [RHEA:15481]
Member: methylenetetrahydrofolate reductase (NADH) (EC 1.5.1.54); methylenetetrahydrofolate reductase [NAD(P)H] (EC 1.5.1.20). Genes: metF (GLIP_4058, K6X7R6)
  (6S)-5-methyl-5,6,7,8-tetrahydrofolate + NAD(+) = (6R)-5,10-methylene-5,6,7,8-tetrahydrofolate + NADH + H(+) [RHEA:19821]
Member: methylenetetrahydrofolate dehydrogenase (NADP(+)) (EC 1.5.1.5); methenyltetrahydrofolate cyclohydrolase (EC 3.5.4.9). Genes: folD (GLIP_1757, K6YSX1)
  (6R)-5,10-methylene-5,6,7,8-tetrahydrofolate + NADP(+) = (6R)-5,10-methenyltetrahydrofolate + NADPH [RHEA:22812]
  (6R)-5,10-methenyltetrahydrofolate + H2O = (6R)-10-formyltetrahydrofolate + H(+) [RHEA:23700]
